S-adenosyl-L-methionine biosynthesis in Halogranum rubrum

Class: Amino-acid biosynthesis. Proteins placed by automatic annotation (unreviewed entries).

Sub-pathway: S-adenosyl-L-methionine from L-methionine
Step 1 of 1: methionine adenosyltransferase (EC 2.5.1.6). Genes: mat (SAMN04487950_3964, A0A1I4I494)
  L-methionine + ATP + H2O = S-adenosyl-L-methionine + phosphate + diphosphate [RHEA:21080]
